Organism: Oryza glaberrima
Source: PlantRegMap (part 8 of 14)

Genes with the motif in their promoter, continued:
ORGLA01G0275700, ORGLA03G0200100, ORGLA09G0174900, ORGLA07G0086200, ORGLA01G0375100, ORGLA07G0195000, ORGLA08G0145700, ORGLA02G0098900, ORGLA11G0221300, EPlOGLG00000004582, EPlOGLG00000031728, EPlOGLG00000019948, ORGLA10G0059200, ORGLA06G0092600, ORGLA05G0067100, Ogl11g0041H03_3, ORGLA03G0274500, ORGLA12G0095000, ORGLA11G0137900, ORGLA02G0228800, EPlOGLG00000037733, ORGLA04G0196100, ORGLA04G0078900, ORGLA07G0027400, ORGLA01G0402900,
ORGLA01G0393200, ORGLA11G0176300, EPlOGLG00000014993, ORGLA03G0415000, EPlOGLG00000027069, ORGLA07G0044700, EPlOGLG00000031372, ORGLA10G0047300, EPlOGLG00000030859, ORGLA08G0088300, EPlOGLG00000004637, ORGLA05G0038800, ORGLA12G0043700, ORGLA07G0043500, ORGLA07G0132800, EPlOGLG00000028573, EPlOGLG00000007574, ORGLA01G0124500, ORGLA11G0141700, ORGLA03G0167900, ORGLA10G0113400, ORGLA06G0104000, ORGLA12G0198000, ORGLA03G0012100, ORGLA06G0043500,
ORGLA11G0033500, EPlOGLG00000018804, EPlOGLG00000012874, EPlOGLG00000002837, ORGLA08G0201100, EPlOGLG00000020416, ORGLA06G0192200, EPlOGLG00000027017, ORGLA08G0178100, ORGLA01G0096000, ORGLA03G0169500, EPlOGLG00000020540, ORGLA03G0198900, EPlOGLG00000039573, ORGLA02G0107000, EPlOGLG00000027599, ORGLA04G0278300, EPlOGLG00000031379, EPlOGLG00000031301, ORGLA02G0065100, ORGLA02G0288300, ORGLA12G0075400, EPlOGLG00000041002, ORGLA12G0161800, ORGLA04G0243400,
ORGLA02G0147200, EPlOGLG00000026241, ORGLA12G0061800, ORGLA01G0076800, ORGLA08G0169900, ORGLA01G0065500, ORGLA03G0342200, ORGLA11G0156400, EPlOGLG00000034978, ORGLA07G0069700, ORGLA05G0151700, EPlOGLG00000002305, EPlOGLG00000004257, ORGLA01G0324100, ORGLA05G0139200, ORGLA05G0107600, ORGLA02G0132200, EPlOGLG00000039684, ORGLA03G0185700, ORGLA05G0214200, ORGLA04G0205100, ORGLA04G0030600, ORGLA03G0310500, ORGLA06G0004500, ORGLA05G0043300,
ORGLA08G0063100, ORGLA11G0070700, ORGLA01G0170200, ORGLA12G0169500, ORGLA01G0138600, EPlOGLG00000039884, EPlOGLG00000032285, ORGLA03G0193400, ORGLA12G0143100, ORGLA06G0182300, ORGLA05G0073700, ORGLA03G0413900, ORGLA01G0221800, EPlOGLG00000021346, EPlOGLG00000030743, ORGLA07G0156800, ORGLA02G0301600, EPlOGLG00000011272, EPlOGLG00000038158, EPlOGLG00000034528, EPlOGLG00000017892, EPlOGLG00000037067, EPlOGLG00000025974, ORGLA03G0038600, ORGLA01G0349500,
EPlOGLG00000001497, EPlOGLG00000020124, ORGLA01G0210600, EPlOGLG00000011960, ORGLA06G0139200, ORGLA08G0034300, ORGLA06G0201900, ORGLA10G0082000, ORGLA04G0187400, ORGLA01G0040400, ORGLA01G0042000, ORGLA12G0154700, EPlOGLG00000029566, ORGLA04G0075500, EPlOGLG00000003871, ORGLA05G0166000, ORGLA06G0265700, ORGLA08G0229700, ORGLA02G0267800, ORGLA12G0202200, ORGLA08G0085000, ORGLA09G0027900, EPlOGLG00000034469, ORGLA01G0172900, ORGLA02G0011200,
ORGLA09G0120400, ORGLA08G0115900, ORGLA07G0237000, ORGLA07G0049900, ORGLA08G0040900, ORGLA04G0153900, ORGLA05G0068400, ORGLA01G0124400, ORGLA01G0252700, ORGLA04G0092600, EPlOGLG00000035283, EPlOGLG00000002184, ORGLA08G0185200, EPlOGLG00000019869, ORGLA05G0069900, EPlOGLG00000041070, EPlOGLG00000023104, EPlOGLG00000032814, ORGLA12G0022900, ORGLA06G0284900, EPlOGLG00000025063, ORGLA04G0008200, ORGLA05G0238300, EPlOGLG00000031776, ORGLA01G0297000,
ORGLA05G0029800, ORGLA05G0150900, ORGLA11G0145400, EPlOGLG00000018199, EPlOGLG00000005425, EPlOGLG00000026937, ORGLA03G0165500, ORGLA11G0172900, ORGLA07G0132500, EPlOGLG00000029561, EPlOGLG00000015730, ORGLA05G0241500, ORGLA06G0047500, ORGLA03G0306000, EPlOGLG00000013724, ORGLA03G0104700, ORGLA03G0362000, EPlOGLG00000020841, ORGLA09G0081800, ORGLA01G0302400, ORGLA01G0337900, ORGLA10G0074500, ORGLA08G0089600, ORGLA09G0106200, ORGLA12G0035100,
ORGLA02G0042900, ORGLA07G0262700, ORGLA06G0001600, ORGLA07G0052300, ORGLA08G0019000, EPlOGLG00000023952, ORGLA06G0297300, ORGLA12G0078100, EPlOGLG00000030081, ORGLA12G0044200, ORGLA05G0201200, EPlOGLG00000012381, ORGLA11G0040500, ORGLA01G0056500, ORGLA01G0182000, EPlOGLG00000020793, ORGLA05G0201400, ORGLA07G0201600, ORGLA07G0257400, EPlOGLG00000037903, ORGLA04G0239700, ORGLA04G0133000, ORGLA01G0232000, ORGLA04G0171000, EPlOGLG00000034022,
EPlOGLG00000004897, ORGLA03G0056700, ORGLA01G0070400, ORGLA07G0064200, EPlOGLG00000036705, EPlOGLG00000039335, ORGLA04G0043300, EPlOGLG00000037176, EPlOGLG00000041189, ORGLA08G0168500, ORGLA10G0149600, ORGLA08G0063300, ORGLA02G0358900, EPlOGLG00000040940, ORGLA12G0134500, ORGLA09G0133500, EPlOGLG00000034567, ORGLA03G0409700, EPlOGLG00000035649, ORGLA05G0123400, ORGLA03G0341300, ORGLA03G0132600, ORGLA03G0232700, ORGLA05G0092400, ORGLA02G0203000,
ORGLA11G0017100, ORGLA02G0027800, EPlOGLG00000033866, ORGLA10G0042500, ORGLA03G0000400, ORGLA07G0143000, ORGLA02G0030100, ORGLA05G0002700, EPlOGLG00000020067, EPlOGLG00000013773, EPlOGLG00000033701, ORGLA08G0008600, ORGLA10G0115500, ORGLA04G0054800, ORGLA01G0199800, ORGLA03G0193500, EPlOGLG00000011663, ORGLA03G0093000, ORGLA08G0138100, ORGLA02G0011300, ORGLA01G0109700, ORGLA12G0076100, EPlOGLG00000040464, ORGLA07G0262000, ORGLA08G0067100,
ORGLA08G0168300, ORGLA06G0242200, ORGLA10G0130700, EPlOGLG00000016683, ORGLA01G0392600, EPlOGLG00000018251, ORGLA01G0128200, ORGLA03G0389500, EPlOGLG00000031430, ORGLA01G0266100, EPlOGLG00000033997, ORGLA09G0083300, ORGLA04G0034800, ORGLA03G0301200, ORGLA03G0082800, EPlOGLG00000023939, ORGLA04G0007500, ORGLA04G0114000, ORGLA03G0035500, ORGLA05G0178300, ORGLA04G0202500, EPlOGLG00000024348, ORGLA11G0217700, ORGLA07G0139700, EPlOGLG00000015718,
ORGLA03G0096100, ORGLA02G0000500, ORGLA12G0083500, EPlOGLG00000026280, ORGLA03G0415200, ORGLA04G0196800, ORGLA06G0083100, ORGLA04G0260700, EPlOGLG00000006526, ORGLA01G0289400, EPlOGLG00000024421, ORGLA04G0001600, EPlOGLG00000019498, ORGLA12G0031300, ORGLA05G0138600, EPlOGLG00000005565, ORGLA02G0166700, ORGLA02G0112000, ORGLA11G0091300, ORGLA11G0072000, ORGLA07G0218700, EPlOGLG00000019789, EPlOGLG00000037217, ORGLA01G0016600, EPlOGLG00000022469,
EPlOGLG00000038142, EPlOGLG00000035346, ORGLA10G0075300, ORGLA08G0186100, ORGLA11G0008600, EPlOGLG00000015449, ORGLA12G0133900, ORGLA06G0059100, ORGLA01G0055200, EPlOGLG00000012384, ORGLA01G0321000, ORGLA06G0104700, ORGLA05G0184600, ORGLA12G0126900, ORGLA04G0172800, EPlOGLG00000024545, ORGLA10G0151000, ORGLA07G0067000, ORGLA05G0054800, EPlOGLG00000001128, ORGLA04G0278800, ORGLA11G0008800, ORGLA08G0151900, EPlOGLG00000001014, EPlOGLG00000015025,
ORGLA03G0069000, ORGLA04G0075400, EPlOGLG00000006963, ORGLA03G0195100, ORGLA05G0089600, EPlOGLG00000020829, ORGLA03G0060300, EPlOGLG00000002708, ORGLA04G0095000, ORGLA01G0404000, ORGLA06G0108100, ORGLA03G0046500, ORGLA03G0332000, EPlOGLG00000024277, ORGLA12G0163100, ORGLA06G0177400, ORGLA07G0046000, ORGLA01G0316500, EPlOGLG00000024082, ORGLA12G0082500, ORGLA02G0282100, ORGLA06G0098000, EPlOGLG00000003522, ORGLA03G0057900, EPlOGLG00000040877,
EPlOGLG00000018459, ORGLA04G0093800, EPlOGLG00000002788, ORGLA12G0088700, ORGLA05G0183000, EPlOGLG00000022286, ORGLA04G0098000, EPlOGLG00000024486, ORGLA03G0105700, ORGLA03G0380100, EPlOGLG00000029152, ORGLA01G0244600, ORGLA07G0128500, EPlOGLG00000021395, EPlOGLG00000020542, ORGLA03G0256800, ORGLA02G0072000, EPlOGLG00000007586, ORGLA06G0155700, EPlOGLG00000024976, EPlOGLG00000001339, ORGLA06G0112200, ORGLA08G0172600, ORGLA12G0121600, EPlOGLG00000018824,
ORGLA08G0055500, ORGLA08G0182900, ORGLA02G0137500, ORGLA01G0349400, ORGLA08G0028400, EPlOGLG00000020083, EPlOGLG00000035622, ORGLA02G0143800, ORGLA07G0018800, ORGLA01G0328200, EPlOGLG00000038799, EPlOGLG00000029276, EPlOGLG00000010597, ORGLA01G0233700, EPlOGLG00000001604, EPlOGLG00000036543, EPlOGLG00000020261, ORGLA03G0279300, EPlOGLG00000005847, ORGLA12G0124400, ORGLA01G0040600, ORGLA01G0064000, ORGLA04G0150200, ORGLA08G0036300, EPlOGLG00000003092,
ORGLA02G0223700, EPlOGLG00000028544, EPlOGLG00000041004, ORGLA03G0181800, ORGLA09G0125100, ORGLA05G0126200, EPlOGLG00000035434, ORGLA04G0278100, EPlOGLG00000015578, ORGLA03G0310800, ORGLA04G0247900, ORGLA02G0012700, ORGLA03G0176000, ORGLA07G0143100, ORGLA09G0158300, ORGLA08G0118900, EPlOGLG00000029464, ORGLA07G0001300, ORGLA02G0284100, ORGLA01G0184800, ORGLA01G0011100, EPlOGLG00000025948, ORGLA10G0087000, ORGLA06G0278300, EPlOGLG00000019759,
ORGLA05G0170000, ORGLA08G0171400, ORGLA05G0059000, ORGLA08G0167200, ORGLA02G0309200, ORGLA04G0225500, EPlOGLG00000021012, EPlOGLG00000009609, ORGLA01G0092000, ORGLA12G0051000, ORGLA08G0189900, ORGLA02G0255700, EPlOGLG00000002488, ORGLA07G0257100, ORGLA12G0133400, ORGLA06G0175600, EPlOGLG00000035147, ORGLA05G0238000, ORGLA10G0064700, EPlOGLG00000018634, ORGLA06G0280900, EPlOGLG00000041038, ORGLA11G0181600, ORGLA02G0155500, ORGLA01G0165800,
ORGLA12G0072100, ORGLA04G0020100, ORGLA02G0285600, EPlOGLG00000034750, ORGLA01G0241200, ORGLA11G0069600, EPlOGLG00000028111, EPlOGLG00000031276, ORGLA02G0271200, ORGLA06G0162300, EPlOGLG00000022979, EPlOGLG00000018473, ORGLA07G0170600, ORGLA01G0227400, ORGLA04G0079900, EPlOGLG00000015202, EPlOGLG00000004516, EPlOGLG00000014845, EPlOGLG00000014139, ORGLA05G0129500, ORGLA01G0012400, ORGLA09G0138100, ORGLA03G0022600, ORGLA09G0136800, EPlOGLG00000029813,
ORGLA03G0259200, ORGLA06G0151700, EPlOGLG00000024194, ORGLA02G0226600, EPlOGLG00000029762, ORGLA03G0178500, ORGLA08G0160400, ORGLA03G0126000, ORGLA07G0258300, ORGLA06G0191600, EPlOGLG00000026720, ORGLA06G0236900, ORGLA06G0019200, EPlOGLG00000021289, ORGLA02G0008600, EPlOGLG00000003017, EPlOGLG00000023443, ORGLA02G0006500, ORGLA01G0371300, ORGLA05G0184400, ORGLA01G0306600, EPlOGLG00000008619, ORGLA01G0268800, ORGLA01G0032600, EPlOGLG00000001149,
ORGLA11G0157800, ORGLA01G0387900, ORGLA04G0253800, ORGLA02G0075200, ORGLA04G0124000, ORGLA06G0040600, ORGLA02G0215200, ORGLA01G0273000, ORGLA10G0085400, ORGLA07G0167800, ORGLA07G0141400, EPlOGLG00000032152, ORGLA09G0183800, ORGLA02G0329300, ORGLA04G0254600, ORGLA03G0298800, EPlOGLG00000022515, ORGLA08G0053900, ORGLA05G0171400, ORGLA03G0192600, EPlOGLG00000018846, ORGLA01G0357800, EPlOGLG00000033709, ORGLA06G0062300, EPlOGLG00000020212,
ORGLA11G0008300, ORGLA01G0364000, EPlOGLG00000008896, EPlOGLG00000016424, EPlOGLG00000033423, ORGLA05G0113700, EPlOGLG00000031733, EPlOGLG00000022291, EPlOGLG00000032243, EPlOGLG00000021203, ORGLA11G0022100, ORGLA08G0184500, EPlOGLG00000025433, ORGLA03G0271300, ORGLA02G0339300, ORGLA04G0114200, ORGLA08G0198400, ORGLA02G0266600, EPlOGLG00000017335, ORGLA02G0145200, ORGLA11G0146200, ORGLA04G0269900, ORGLA12G0154600, ORGLA02G0021200, EPlOGLG00000009615,
ORGLA08G0151600, ORGLA09G0099200, EPlOGLG00000000947, ORGLA11G0028500, ORGLA06G0039100, ORGLA05G0020600, EPlOGLG00000041122, ORGLA03G0187400, ORGLA03G0122700, ORGLA05G0132600, ORGLA01G0023800, ORGLA03G0134400, ORGLA12G0143000, EPlOGLG00000029384, ORGLA01G0255200, ORGLA04G0089900, EPlOGLG00000019278, ORGLA11G0119500, ORGLA08G0125400, EPlOGLG00000016080, ORGLA06G0054000, EPlOGLG00000039804, EPlOGLG00000034649, EPlOGLG00000008538, ORGLA02G0184100,
ORGLA06G0140500, ORGLA02G0204900, ORGLA01G0161800, ORGLA01G0177300, ORGLA08G0154100, EPlOGLG00000018808, ORGLA01G0159700, ORGLA06G0200200, ORGLA09G0040000, EPlOGLG00000020186, ORGLA11G0055800, ORGLA11G0090900, EPlOGLG00000019610, ORGLA04G0103200, ORGLA12G0012800, ORGLA02G0253200, EPlOGLG00000028897, EPlOGLG00000020149, EPlOGLG00000024483, EPlOGLG00000028854, ORGLA07G0146900, ORGLA02G0023300, ORGLA10G0063600, EPlOGLG00000035885, EPlOGLG00000036297,
ORGLA04G0214800, ORGLA11G0166700, EPlOGLG00000001910, EPlOGLG00000001889, ORGLA01G0268400, ORGLA01G0285300, EPlOGLG00000041063, EPlOGLG00000038284, ORGLA05G0134300, EPlOGLG00000019895, ORGLA11G0051500, ORGLA08G0029800, ORGLA06G0129100, ORGLA07G0113600, ORGLA04G0083200, ORGLA04G0087000, EPlOGLG00000039961, EPlOGLG00000041035, ORGLA01G0338700, EPlOGLG00000024686, ORGLA01G0072000, ORGLA05G0066200, ORGLA11G0076000, ORGLA03G0328400, ORGLA01G0152900,
ORGLA12G0043300, EPlOGLG00000031716, ORGLA12G0047000, EPlOGLG00000025482, ORGLA03G0389800, ORGLA10G0071400, ORGLA01G0353900, ORGLA12G0093400, ORGLA08G0013800, EPlOGLG00000008421, ORGLA08G0031600, ORGLA11G0125700, ORGLA10G0167400, ORGLA12G0148900, ORGLA11G0122800, ORGLA07G0255900, ORGLA10G0133600, ORGLA08G0153800, EPlOGLG00000016546, ORGLA10G0125900, ORGLA01G0046800, EPlOGLG00000002908, ORGLA11G0079400, EPlOGLG00000033069, ORGLA07G0020100,
ORGLA01G0372800, ORGLA04G0127100, ORGLA05G0010000, EPlOGLG00000004437, ORGLA03G0088900, EPlOGLG00000032166, ORGLA09G0000400, EPlOGLG00000008503, ORGLA01G0039300, ORGLA12G0023500, ORGLA12G0155000, ORGLA05G0105300, ORGLA08G0008500, ORGLA11G0195200, ORGLA09G0065900, ORGLA10G0132100, ORGLA08G0160200, ORGLA03G0117000, EPlOGLG00000022698, ORGLA02G0095200, ORGLA07G0003600, ORGLA03G0016000, ORGLA12G0117300, EPlOGLG00000020036, EPlOGLG00000018879,
ORGLA07G0058000, EPlOGLG00000038920, ORGLA03G0075500, ORGLA07G0042700, ORGLA10G0030000, ORGLA06G0195200, EPlOGLG00000023810, ORGLA12G0004400, EPlOGLG00000041088, EPlOGLG00000019742, EPlOGLG00000035470, ORGLA05G0135900, ORGLA06G0175200, ORGLA01G0155000, ORGLA06G0010600, ORGLA04G0068300, ORGLA01G0018900, EPlOGLG00000009312, ORGLA02G0264200, ORGLA11G0125500, ORGLA05G0084800, ORGLA09G0114800, ORGLA09G0011200, ORGLA02G0311800, EPlOGLG00000015251,
ORGLA03G0334800, ORGLA02G0083700, ORGLA05G0069100, EPlOGLG00000031753, ORGLA02G0325000, EPlOGLG00000019628, ORGLA01G0311900, ORGLA06G0193000, EPlOGLG00000009995, ORGLA09G0165000, ORGLA02G0192600, ORGLA04G0196400, ORGLA02G0182100, ORGLA07G0180400, ORGLA08G0027000, EPlOGLG00000031533, ORGLA09G0171100, EPlOGLG00000030694, ORGLA06G0008800, EPlOGLG00000032093, ORGLA01G0156500, ORGLA11G0217900, EPlOGLG00000027770, ORGLA02G0358000, EPlOGLG00000032775,
ORGLA02G0145500, ORGLA05G0169200, ORGLA02G0005300, EPlOGLG00000025431, ORGLA03G0355800, ORGLA08G0092400, EPlOGLG00000039631, ORGLA04G0259700, ORGLA01G0259300, ORGLA11G0188300, ORGLA06G0230700, ORGLA08G0190800, ORGLA08G0094500, ORGLA06G0136400, EPlOGLG00000041110, EPlOGLG00000034137, ORGLA04G0141800, EPlOGLG00000002082, ORGLA01G0288500, EPlOGLG00000000162, ORGLA01G0023400, EPlOGLG00000001901, ORGLA09G0071800, ORGLA08G0136200, ORGLA01G0401300,
EPlOGLG00000010952, ORGLA07G0137000, ORGLA06G0249400, EPlOGLG00000011156, ORGLA09G0150100, ORGLA05G0054000, ORGLA02G0280000, EPlOGLG00000008715, ORGLA03G0080400, EPlOGLG00000013450, EPlOGLG00000031404, ORGLA02G0233900, ORGLA05G0202200, ORGLA09G0152400, ORGLA03G0032500, ORGLA05G0075900, ORGLA08G0229800, ORGLA07G0057200, ORGLA05G0025800, ORGLA06G0209500, ORGLA01G0060900, EPlOGLG00000008303, ORGLA12G0089400, ORGLA03G0276900, ORGLA11G0056200,
ORGLA07G0001600, EPlOGLG00000021238, ORGLA07G0195700, ORGLA05G0191000, ORGLA08G0031000, ORGLA03G0023100, ORGLA03G0315300, ORGLA09G0097600, ORGLA07G0040900, EPlOGLG00000039183, EPlOGLG00000019546, EPlOGLG00000006933, EPlOGLG00000033994, EPlOGLG00000004677, ORGLA07G0068000, ORGLA02G0174600, ORGLA04G0107700, EPlOGLG00000039730, EPlOGLG00000035941, EPlOGLG00000010591, ORGLA10G0069800, ORGLA09G0109500, EPlOGLG00000040892, ORGLA11G0034900, EPlOGLG00000000838,
ORGLA10G0103800, EPlOGLG00000014364, ORGLA03G0148600, ORGLA04G0184800, EPlOGLG00000007152, ORGLA11G0027700, ORGLA02G0256100, ORGLA02G0329600, EPlOGLG00000024196, ORGLA07G0032400, EPlOGLG00000024201, ORGLA03G0409400, ORGLA01G0095200, ORGLA08G0028300, EPlOGLG00000031366, EPlOGLG00000001529, ORGLA03G0223400, EPlOGLG00000002499, ORGLA03G0124000, ORGLA01G0168300, ORGLA05G0242700, ORGLA01G0192100, EPlOGLG00000018495, ORGLA06G0006700, ORGLA02G0282500,
ORGLA04G0098200, EPlOGLG00000011036, ORGLA01G0033900, EPlOGLG00000038521, ORGLA01G0361700, EPlOGLG00000004467, ORGLA01G0170300, EPlOGLG00000028864, EPlOGLG00000031539, EPlOGLG00000022653, ORGLA11G0089400, ORGLA04G0063400, ORGLA11G0177300, EPlOGLG00000026680, ORGLA01G0362400, ORGLA04G0086500, ORGLA02G0272500, ORGLA04G0260600, ORGLA03G0400300, ORGLA10G0083300, ORGLA03G0373600, EPlOGLG00000012485, EPlOGLG00000019926, ORGLA05G0160300, EPlOGLG00000032412,
ORGLA02G0064200, EPlOGLG00000011166, ORGLA07G0008000, ORGLA08G0072200, ORGLA09G0012400, EPlOGLG00000037650, EPlOGLG00000024456, EPlOGLG00000015302, EPlOGLG00000000822, EPlOGLG00000011291, EPlOGLG00000023470, ORGLA10G0124800, ORGLA03G0347100, ORGLA02G0090200, ORGLA02G0159400, EPlOGLG00000029900, EPlOGLG00000001944, EPlOGLG00000024586, ORGLA10G0068100, EPlOGLG00000019531, ORGLA01G0293800, ORGLA01G0037200, EPlOGLG00000040694, ORGLA08G0057200, ORGLA08G0107600,
ORGLA08G0179600, ORGLA08G0055000, ORGLA10G0066100, ORGLA06G0003300, EPlOGLG00000018594, EPlOGLG00000016492, ORGLA05G0044200, ORGLA12G0002300, ORGLA09G0052800, ORGLA11G0172800, EPlOGLG00000018117, EPlOGLG00000014578, EPlOGLG00000033527, EPlOGLG00000024763, EPlOGLG00000006675, ORGLA04G0144800, EPlOGLG00000016639, EPlOGLG00000024550, EPlOGLG00000026785, ORGLA01G0314800, ORGLA10G0130100, ORGLA03G0153700, ORGLA10G0072400, EPlOGLG00000032322, ORGLA02G0295100,
EPlOGLG00000030935, ORGLA04G0005000, ORGLA02G0291400, EPlOGLG00000014183, EPlOGLG00000024652, ORGLA03G0209700, EPlOGLG00000008010, EPlOGLG00000035726, ORGLA01G0113700, EPlOGLG00000033212, ORGLA05G0037200, EPlOGLG00000004826, EPlOGLG00000014950, ORGLA09G0093700, ORGLA03G0375500, ORGLA12G0170900, ORGLA01G0283900, ORGLA01G0317400, ORGLA02G0076800, ORGLA08G0076300, ORGLA06G0034800, EPlOGLG00000001804, EPlOGLG00000003831, EPlOGLG00000017793, ORGLA02G0088100,
ORGLA09G0060300, ORGLA07G0009000, ORGLA01G0357600, ORGLA01G0166300, EPlOGLG00000019406, EPlOGLG00000040999, ORGLA12G0029500, ORGLA01G0004000, ORGLA04G0155200, ORGLA03G0296400, EPlOGLG00000034861, EPlOGLG00000037909, ORGLA01G0247400, ORGLA08G0051900, EPlOGLG00000006040, ORGLA12G0089500, ORGLA10G0010900, EPlOGLG00000001810, EPlOGLG00000014449, EPlOGLG00000035177, ORGLA03G0177200, EPlOGLG00000003225, EPlOGLG00000012177, ORGLA03G0215900, ORGLA01G0026300,
ORGLA03G0033400, EPlOGLG00000021293, EPlOGLG00000023842, ORGLA05G0094300, EPlOGLG00000039327, EPlOGLG00000003124, ORGLA11G0037000, EPlOGLG00000031584, ORGLA05G0161500, ORGLA01G0139000, EPlOGLG00000005893, ORGLA01G0374100, ORGLA05G0237500, EPlOGLG00000011037, EPlOGLG00000010498, ORGLA02G0129100, ORGLA03G0176800, EPlOGLG00000031350, ORGLA02G0149400, ORGLA06G0151300, ORGLA11G0039500, EPlOGLG00000006139, EPlOGLG00000003508, EPlOGLG00000007910, ORGLA09G0004600,
ORGLA05G0056400, EPlOGLG00000024395, EPlOGLG00000003175, ORGLA09G0022300, ORGLA02G0302000, EPlOGLG00000023925, ORGLA08G0160000, ORGLA01G0226400, ORGLA01G0169700, ORGLA06G0264200, EPlOGLG00000018855, ORGLA03G0031000, ORGLA12G0040100, ORGLA01G0407400, ORGLA05G0217300, EPlOGLG00000040045, ORGLA07G0209500, ORGLA07G0003100, EPlOGLG00000027171, ORGLA06G0194300, EPlOGLG00000018058, ORGLA02G0087300, EPlOGLG00000028228, EPlOGLG00000026806, EPlOGLG00000002195,
EPlOGLG00000028581, ORGLA03G0259000, ORGLA05G0112100, ORGLA03G0050600, EPlOGLG00000016964, ORGLA12G0061700, ORGLA12G0022800, EPlOGLG00000037605, ORGLA03G0332500, EPlOGLG00000019846, EPlOGLG00000038978, ORGLA11G0201800, ORGLA06G0059500, ORGLA06G0092500, EPlOGLG00000039593, ORGLA03G0084900, ORGLA05G0237100, ORGLA04G0222400, EPlOGLG00000003111, ORGLA02G0015800, ORGLA02G0139100, ORGLA02G0030500, ORGLA11G0148400, ORGLA01G0004300, ORGLA05G0067000,
ORGLA04G0203100, EPlOGLG00000009384, EPlOGLG00000033783, ORGLA07G0173400, ORGLA12G0016200, ORGLA10G0060900, EPlOGLG00000028917, ORGLA07G0252900, ORGLA04G0261600, EPlOGLG00000023045, EPlOGLG00000028624, EPlOGLG00000024406, ORGLA07G0221500, ORGLA02G0359100, ORGLA07G0192100, ORGLA04G0074500, ORGLA06G0272500, ORGLA02G0128600, EPlOGLG00000018717, ORGLA06G0002100, EPlOGLG00000038727, ORGLA10G0138000, ORGLA03G0266800, ORGLA07G0043800, EPlOGLG00000024067,
ORGLA10G0133300, EPlOGLG00000016912, ORGLA12G0200600, ORGLA01G0405600, ORGLA04G0203800, ORGLA07G0074300, EPlOGLG00000035653, ORGLA05G0233700, EPlOGLG00000030524, EPlOGLG00000037192, ORGLA03G0085100, ORGLA09G0120500, ORGLA08G0152700, ORGLA03G0404200, ORGLA10G0088500, ORGLA07G0261900, ORGLA03G0151600, ORGLA02G0257600, ORGLA01G0271700, ORGLA06G0236600, EPlOGLG00000020745, ORGLA02G0115400, ORGLA10G0136100, EPlOGLG00000023814, ORGLA10G0076100,
ORGLA06G0124600, ORGLA04G0055200, EPlOGLG00000030055, ORGLA01G0369900, ORGLA01G0148300, ORGLA02G0301900, ORGLA02G0324700, EPlOGLG00000019953, ORGLA03G0166500, EPlOGLG00000025639, ORGLA09G0028300, EPlOGLG00000032217, ORGLA04G0218300, ORGLA07G0167200, EPlOGLG00000015229, EPlOGLG00000031062, ORGLA08G0120100, EPlOGLG00000036424, EPlOGLG00000026278, ORGLA07G0217400, ORGLA05G0143600, ORGLA04G0165600, EPlOGLG00000023131, ORGLA03G0215600, ORGLA10G0094900,
ORGLA04G0066400, ORGLA01G0404100, ORGLA03G0378500, ORGLA05G0126700, ORGLA01G0102800, ORGLA01G0159000, ORGLA01G0046900, EPlOGLG00000014785, EPlOGLG00000007637, ORGLA03G0116200, ORGLA05G0115900, ORGLA10G0056500, EPlOGLG00000032208, ORGLA12G0003100, ORGLA08G0114500, ORGLA07G0237200, EPlOGLG00000020913, ORGLA11G0202500, ORGLA05G0066700, EPlOGLG00000033437, ORGLA05G0082000, EPlOGLG00000006580, ORGLA03G0336800, EPlOGLG00000034190, ORGLA03G0114600,
ORGLA10G0041400, ORGLA05G0067200, ORGLA09G0085300, ORGLA11G0047700, ORGLA07G0257500, EPlOGLG00000013708, ORGLA07G0071200, EPlOGLG00000004398, ORGLA02G0325900, EPlOGLG00000028361, ORGLA10G0089600, ORGLA08G0125700, ORGLA02G0301700, ORGLA01G0133500, ORGLA01G0225200, ORGLA06G0165600, EPlOGLG00000001942, ORGLA02G0167700, ORGLA12G0003500, ORGLA09G0094700, ORGLA11G0055500, ORGLA05G0114900, ORGLA07G0080300, EPlOGLG00000013200, ORGLA04G0197400,
ORGLA06G0298400, ORGLA03G0162100, ORGLA10G0079000, EPlOGLG00000014709, ORGLA12G0156700, ORGLA06G0004600, ORGLA02G0328100, ORGLA11G0029000, EPlOGLG00000018840, EPlOGLG00000033774, EPlOGLG00000036371, EPlOGLG00000021233, ORGLA03G0008900, ORGLA08G0011000, ORGLA11G0138900, ORGLA02G0025300, ORGLA04G0026600, ORGLA03G0404700, ORGLA11G0036500, ORGLA08G0098200, ORGLA05G0032800, ORGLA05G0019700, ORGLA06G0126900, EPlOGLG00000039721, ORGLA03G0034200,
ORGLA05G0141500, ORGLA04G0273000, ORGLA02G0156900, ORGLA11G0084000, EPlOGLG00000018812, EPlOGLG00000002327, EPlOGLG00000001038, EPlOGLG00000031402, EPlOGLG00000022377, ORGLA06G0082600, EPlOGLG00000001566, EPlOGLG00000025230, EPlOGLG00000021692, ORGLA08G0193300, ORGLA01G0056700, ORGLA02G0272600, ORGLA10G0002000, EPlOGLG00000020013, EPlOGLG00000037841, EPlOGLG00000002201, ORGLA05G0041300, ORGLA12G0027600, ORGLA07G0216300, ORGLA10G0148100, ORGLA09G0122100,
ORGLA01G0292900, ORGLA09G0127600, EPlOGLG00000039490, EPlOGLG00000000772, EPlOGLG00000021005, ORGLA11G0030900, ORGLA03G0104800, ORGLA02G0066200, ORGLA01G0094500, ORGLA03G0161400, ORGLA07G0058300, ORGLA11G0142000, EPlOGLG00000030255, ORGLA12G0018400, ORGLA11G0089000, EPlOGLG00000024556, ORGLA11G0066800, ORGLA01G0082600, ORGLA07G0115600, ORGLA09G0139700, ORGLA04G0108300, ORGLA12G0047500, ORGLA05G0008200, ORGLA03G0271800, EPlOGLG00000017358,
ORGLA06G0300300, ORGLA05G0197500, EPlOGLG00000030048, ORGLA07G0125400, EPlOGLG00000018845, EPlOGLG00000021284, ORGLA10G0024600, ORGLA07G0263000, ORGLA01G0224300, ORGLA10G0138600, ORGLA09G0107900, ORGLA07G0137700, ORGLA03G0289000, ORGLA08G0127800, ORGLA05G0069700, ORGLA12G0197500, ORGLA05G0045300, ORGLA06G0150700, ORGLA07G0021000, ORGLA01G0108900, ORGLA04G0231700, EPlOGLG00000020518, ORGLA12G0153200, ORGLA05G0185500, EPlOGLG00000032238,
ORGLA01G0201200, ORGLA02G0194100, EPlOGLG00000020139, ORGLA08G0201900, EPlOGLG00000009487, ORGLA03G0035600, ORGLA03G0289300, ORGLA04G0170100, EPlOGLG00000026668, EPlOGLG00000020015, ORGLA06G0044500, ORGLA02G0127400, ORGLA10G0128500, EPlOGLG00000025686, EPlOGLG00000001915, ORGLA07G0152700, ORGLA06G0198300, ORGLA02G0279200, ORGLA06G0288200, ORGLA01G0031600, ORGLA01G0173500, EPlOGLG00000040612, ORGLA06G0140900, EPlOGLG00000019048, ORGLA02G0080500,
ORGLA02G0310300, ORGLA06G0208500, EPlOGLG00000002622, EPlOGLG00000014610, EPlOGLG00000025901, ORGLA03G0147800, EPlOGLG00000016394, ORGLA01G0071800, ORGLA04G0165800, ORGLA03G0217400, EPlOGLG00000028295, EPlOGLG00000025933, ORGLA06G0212200, ORGLA03G0367400, ORGLA07G0015900, ORGLA11G0207300, ORGLA12G0012600, ORGLA03G0162200, ORGLA04G0071500, EPlOGLG00000038172, ORGLA06G0015100, EPlOGLG00000029057, ORGLA01G0003200, ORGLA01G0139300, ORGLA07G0155000,
EPlOGLG00000030518, ORGLA12G0205900, EPlOGLG00000034445, ORGLA07G0238000, ORGLA04G0236600, EPlOGLG00000018380, ORGLA05G0212200, ORGLA07G0216000, EPlOGLG00000033565, EPlOGLG00000038291, EPlOGLG00000023164, ORGLA03G0328200, ORGLA09G0091800, ORGLA05G0071900, ORGLA07G0193500, ORGLA08G0032300, ORGLA05G0132700, ORGLA06G0100800, EPlOGLG00000029221, ORGLA07G0055000, ORGLA09G0056500, ORGLA03G0211900, EPlOGLG00000009449, ORGLA06G0209100, ORGLA07G0176900,
ORGLA07G0030800, ORGLA12G0182500, ORGLA06G0239100, EPlOGLG00000033631, EPlOGLG00000001805, ORGLA12G0098100, EPlOGLG00000003632, ORGLA02G0208600, EPlOGLG00000010585, ORGLA11G0135500, ORGLA08G0003300, ORGLA03G0053900, ORGLA12G0158700, ORGLA10G0000100, EPlOGLG00000039622, ORGLA03G0265300, EPlOGLG00000019737, ORGLA12G0196500, ORGLA02G0112100, ORGLA06G0082700, ORGLA02G0221300, ORGLA12G0069200, EPlOGLG00000019779, ORGLA03G0042400, ORGLA02G0319800,
EPlOGLG00000033604, ORGLA07G0260700, EPlOGLG00000015715, ORGLA07G0120700, EPlOGLG00000009330, ORGLA02G0018500, ORGLA09G0114300, ORGLA03G0218200, ORGLA01G0400400, ORGLA02G0280600, ORGLA04G0191100, ORGLA10G0105200, ORGLA01G0251400, ORGLA01G0209000, ORGLA06G0095900, ORGLA05G0053900, EPlOGLG00000001263, EPlOGLG00000031726, ORGLA01G0109100, EPlOGLG00000019474, EPlOGLG00000014450, ORGLA02G0169600, EPlOGLG00000021039, EPlOGLG00000036076, ORGLA06G0057800,
EPlOGLG00000012642, ORGLA02G0346300, EPlOGLG00000029939, ORGLA07G0132000, ORGLA03G0304700, EPlOGLG00000020063, ORGLA12G0040700, EPlOGLG00000033707, ORGLA09G0100900, EPlOGLG00000039158, EPlOGLG00000013872, EPlOGLG00000017016, ORGLA06G0210500, EPlOGLG00000023937, ORGLA01G0347500, EPlOGLG00000024423, ORGLA12G0130900, EPlOGLG00000011264, ORGLA06G0258600, ORGLA12G0199600, ORGLA03G0153600, EPlOGLG00000006705, EPlOGLG00000039732, ORGLA02G0103700, ORGLA03G0049500,
ORGLA06G0282400, ORGLA01G0305100, ORGLA03G0165800, ORGLA11G0026900, ORGLA06G0039700, EPlOGLG00000011788, EPlOGLG00000032686, EPlOGLG00000024607, EPlOGLG00000018440, ORGLA04G0213400, ORGLA03G0363900, EPlOGLG00000020026, ORGLA12G0034100, ORGLA01G0399200, ORGLA05G0199800, EPlOGLG00000014706, EPlOGLG00000002867, EPlOGLG00000014834, EPlOGLG00000032735, ORGLA10G0064400, ORGLA08G0224800, ORGLA03G0118700, EPlOGLG00000007614, EPlOGLG00000000844, ORGLA11G0075400,
ORGLA03G0315000, ORGLA08G0000900, ORGLA07G0007400, ORGLA09G0157100, EPlOGLG00000033151, ORGLA07G0115100, ORGLA11G0190700, EPlOGLG00000007651, ORGLA11G0138400, ORGLA08G0002000, EPlOGLG00000025725, EPlOGLG00000000766, ORGLA12G0138300, ORGLA05G0043200, ORGLA03G0290600, EPlOGLG00000026314, ORGLA04G0018900, ORGLA02G0302800, ORGLA04G0026500, ORGLA04G0130500, EPlOGLG00000032233, ORGLA06G0090300, ORGLA12G0050800, EPlOGLG00000010317, ORGLA06G0066200

Regulon: ORGLA05G0015200 targets
